# Protein export - Paracoccus yeei
KEGG pathway pye03060
Organism: Paracoccus yeei (Prokaryotes > Bacteria > Alphaproteobacteria > Paracoccus)
The steps and any description are KEGG's general ones. This genome's genes are matched to them by orthology.
Class: Genetic Information Processing > Folding, sorting and degradation

The protein export is the active transport of proteins from the cytoplasm to the exterior of the cell, or to the periplasmic compartment in Gram-negative bacteria. The sec dependent pathway is the general protein export system that transports newly synthesized proteins into or across the cell membrane. The translocation channel is formed from a conserved trimeric membrane protein complex, called the Sec61/SecY complex. The twin-arginine translocation (Tat) pathway is another protein transport system that transports folded proteins in bacteria, archaea, and chloroplasts. Many Tat systems comprise three functionally different membrane proteins, TatA, TatB, and TatC, but TatA and TatE seem to have overlapping functions, with TatA having by far the more important role.

## Genes
A6J80_04325: preprotein translocase subunit SecG [K03075]
ffs (A6J80_04375): signal recognition particle sRNA small type [K01983]
A6J80_06515: signal recognition particle-docking protein FtsY [K03110]
A6J80_07930: preprotein translocase subunit SecY [K03076]
A6J80_08110: preprotein translocase subunit SecE [K03073]
lepB (A6J80_08225): signal peptidase I [K03100; EC 3.4.21.89]
lspA (A6J80_08395): signal peptidase II [K03101; EC 3.4.23.36]
A6J80_09445: protein-export chaperone SecB [K03071]
A6J80_11535: preprotein translocase subunit SecA [K03070; EC 7.4.2.8]
A6J80_12670: signal recognition particle protein [K03106; EC 3.6.5.4]
A6J80_13555: membrane protein insertase YidC [K03217]
yajC (A6J80_17595): preprotein translocase subunit YajC [K03210]
secD (A6J80_17600): protein translocase subunit SecD [K03072]
secF (A6J80_17605): protein translocase subunit SecF [K03074]
A6J80_18220: sec-independent translocation protein MttA [K03116]
tatB (A6J80_18225): twin-arginine translocase subunit TatB [K03117]
tatC (A6J80_18230): twin-arginine translocase subunit TatC [K03118]
lspA (A6J80_21045): signal peptidase II [K03101; EC 3.4.23.36]
lspA (A6J80_21155): signal peptidase II [K03101; EC 3.4.23.36]
